A KEGG organism pathway
Organism: Pseudarthrobacter sp. NIBRBAC000502771 (Prokaryotes > Bacteria > Actinomycetota > Pseudarthrobacter)
Derived from the reference map by orthology, which does not show that the pathway is active here.

Reaction sequence 1:
Step 1: Phosphoenolpyruvate + D-Erythrose 4-phosphate => 2-Dehydro-3-deoxy-D-arabino-heptonate 7-phosphate. Phosphoenolpyruvate + D-Erythrose 4-phosphate + H2O <=> 2-Dehydro-3-deoxy-D-arabino-heptonate 7-phosphate + Orthophosphate (R01826, EC 2.5.1.54). Catalysed by 3-deoxy-7-phosphoheptulonate synthase: NIBR502771_08825, NIBR502771_17765.
Step 2: 2-Dehydro-3-deoxy-D-arabino-heptonate 7-phosphate => 3-Dehydroquinate. 2-Dehydro-3-deoxy-D-arabino-heptonate 7-phosphate <=> 3-Dehydroquinate + Orthophosphate (R03083, EC 4.2.3.4). Catalysed by 3-dehydroquinate synthase: NIBR502771_14410.
Step 3: 3-Dehydroquinate <=> 3-Dehydroshikimate. 3-Dehydroquinate <=> 3-Dehydroshikimate + H2O (R03084, EC 4.2.1.10). Catalysed by 3-dehydroquinate dehydratase II: aroQ (NIBR502771_08485).
Step 4: 3-Dehydroshikimate <=> Shikimate. Shikimate + NADP+ <=> 3-Dehydroshikimate + NADPH + H+ (R02413, EC 1.1.1.25). Catalysed by shikimate dehydrogenase: NIBR502771_11275.
Step 5: Shikimate => Shikimate 3-phosphate. ATP + Shikimate <=> ADP + Shikimate 3-phosphate (R02412, EC 2.7.1.71). Catalysed by shikimate kinase: NIBR502771_14405.
Step 6: Shikimate 3-phosphate <=> 5-O-(1-Carboxyvinyl)-3-phosphoshikimate. Phosphoenolpyruvate + Shikimate 3-phosphate <=> Orthophosphate + 5-O-(1-Carboxyvinyl)-3-phosphoshikimate (R03460, EC 2.5.1.19). Catalysed by 3-phosphoshikimate 1-carboxyvinyltransferase: aroA (NIBR502771_12410).
Step 7: 5-O-(1-Carboxyvinyl)-3-phosphoshikimate => Chorismate. 5-O-(1-Carboxyvinyl)-3-phosphoshikimate <=> Chorismate + Orthophosphate (R01714, EC 4.2.3.5). Catalysed by chorismate synthase: aroC (NIBR502771_14400).

Reaction sequence 2:
Step 1: Chorismate => Anthranilate. Chorismate + Ammonia <=> Anthranilate + Pyruvate + H2O (R00985, EC 4.1.3.27). Catalysed by anthranilate synthase component I: NIBR502771_17060. Alternatively: Chorismate + L-Glutamine <=> Anthranilate + Pyruvate + L-Glutamate (R00986, EC 4.1.3.27). Catalysed by anthranilate synthase component I: NIBR502771_17060.
Step 2: Anthranilate <=> N-(5-Phospho-D-ribosyl)anthranilate. N-(5-Phospho-D-ribosyl)anthranilate + Diphosphate <=> Anthranilate + 5-Phospho-alpha-D-ribose 1-diphosphate (R01073, EC 2.4.2.18). Catalysed by anthranilate phosphoribosyltransferase: trpD (NIBR502771_14735).
Step 3: N-(5-Phospho-D-ribosyl)anthranilate <=> 1-(2-Carboxyphenylamino)-1-deoxy-D-ribulose 5-phosphate (R03509, EC 5.3.1.24). Catalysed by phosphoribosylanthranilate isomerase: NIBR502771_07310; phosphoribosyl isomerase A: priA (NIBR502771_18300).
Step 4: 1-(2-Carboxyphenylamino)-1-deoxy-D-ribulose 5-phosphate <=> Indoleglycerol phosphate. 1-(2-Carboxyphenylamino)-1-deoxy-D-ribulose 5-phosphate <=> Indoleglycerol phosphate + CO2 + H2O (R03508, EC 4.1.1.48). Catalysed by indole-3-glycerol phosphate synthase: trpC (NIBR502771_17045).
Step 5: Indoleglycerol phosphate <=> L-Tryptophan. L-Serine + Indoleglycerol phosphate <=> L-Tryptophan + D-Glyceraldehyde 3-phosphate + H2O (R02722, EC 4.2.1.20). Catalysed by tryptophan synthase alpha chain: NIBR502771_17035; tryptophan synthase beta chain: trpB (NIBR502771_17040).

Reaction sequence 3:
Step 1: Chorismate <=> Prephenate (R01715, EC 5.4.99.5). Catalysed by chorismate mutase: NIBR502771_12010.
Step 2: Prephenate => Phenylpyruvate. Prephenate <=> Phenylpyruvate + H2O + CO2 (R01373, EC 4.2.1.51). Catalysed by prephenate dehydratase: pheA (NIBR502771_04085), NIBR502771_07030.
Step 3: Phenylpyruvate <=> L-Phenylalanine. L-Phenylalanine + 2-Oxoglutarate <=> Phenylpyruvate + L-Glutamate (R00694, EC 2.6.1.1, 2.6.1.9). Catalysed by aspartate aminotransferase: NIBR502771_03330, NIBR502771_10740, NIBR502771_18535; histidinol-phosphate aminotransferase: NIBR502771_05960, hisC (NIBR502771_07650), NIBR502771_18315, hisC (NIBR502771_20420).

Reaction sequence 4:
Step 1: Chorismate <=> Prephenate. Reaction R01715 (NIBR502771_12010), as in step 1 of reaction sequence 3.
Step 2: Prephenate <=> 3-(4-Hydroxyphenyl)pyruvate. Prephenate + NAD+ <=> 3-(4-Hydroxyphenyl)pyruvate + CO2 + NADH + H+ (R01728, EC 1.3.1.12). Catalysed by prephenate dehydrogenase: NIBR502771_18000.
Step 3: 3-(4-Hydroxyphenyl)pyruvate <=> L-Tyrosine. L-Tyrosine + 2-Oxoglutarate <=> 3-(4-Hydroxyphenyl)pyruvate + L-Glutamate (R00734, EC 2.6.1.1, 2.6.1.9). Catalysed by aspartate aminotransferase: NIBR502771_03330, NIBR502771_10740, NIBR502771_18535; histidinol-phosphate aminotransferase: NIBR502771_05960, hisC, NIBR502771_18315.

Further reactions:
L-Arogenate => L-Phenylalanine. L-Arogenate <=> L-Phenylalanine + H2O + CO2 (R00691, EC 4.2.1.51). Catalysed by prephenate dehydratase: pheA, NIBR502771_07030.
3-Dehydroshikimate => 3,4-Dihydroxybenzoate. 3-Dehydroshikimate <=> 3,4-Dihydroxybenzoate + H2O (R01627, EC 4.2.1.118). Catalysed by 3-dehydroshikimate dehydratase: NIBR502771_05775.
Shikimate <=> 3-Dehydroshikimate. Shikimate + NAD+ <=> 3-Dehydroshikimate + NADH + H+ (R06847, EC 1.1.1.24). Catalysed by quinate/shikimate dehydrogenase (NAD+): NIBR502771_05770.
Indoleglycerol phosphate <=> Indole. Indoleglycerol phosphate <=> Indole + D-Glyceraldehyde 3-phosphate (R02340, EC 4.2.1.20). Catalysed by tryptophan synthase alpha chain: NIBR502771_17035; tryptophan synthase beta chain: trpB.
Indole => L-Tryptophan. L-Serine + Indole <=> L-Tryptophan + H2O (R00674, EC 4.2.1.20). Catalysed by tryptophan synthase alpha chain: NIBR502771_17035; tryptophan synthase beta chain: trpB.
Quinate <=> 3-Dehydroquinate. Quinate + NAD+ <=> 3-Dehydroquinate + NADH + H+ (R01872, EC 1.1.1.24). Catalysed by quinate/shikimate dehydrogenase (NAD+): NIBR502771_05770.

Name of this pathway: Phenylalanine, tyrosine and tryptophan biosynthesis - Pseudarthrobacter sp. NIBRBAC000502771
KEGG pathway psni00400
Class: Metabolism > Amino acid metabolism

Modules complete in this genome:
Shikimate pathway, phosphoenolpyruvate + erythrose-4P => chorismate (M00022)
